aminomethylphosphonate degradation

Organism: Pseudomonas fluorescens SBW25
Source: PFLU216595Cyc 22.5 (computationally predicted pathway/genome database)

Identifier: PWY-7805
Pathway class: Phosphorus Compound Metabolism
Evidence: computational

Steps:
1. aminomethylphosphonate + acetyl-CoA => 2-N-acetamidomethylphosphonate + coenzyme A (EC 2.3.1; RXN0-7014)
   no enzyme is linked to this step in the database
2. 2-N-acetamidomethylphosphonate + ATP => α-D-ribose-1-(2-N-acetamidomethylphosphonate)-5-triphosphate + adenine (EC 2.7.8.37; RXN-17954)
   enzyme: α-D-ribose-1-(2-N-acetamidomethylphosphonate)-5-triphosphate synthase, encoded by PFLU_RS08770; evidence: computational, PMID 15189570
3. α-D-ribose-1-(2-N-acetamidomethylphosphonate)-5-triphosphate + H2O => α-D-ribose-1-(2-N-acetamidomethylphosphonate) 5-phosphate + diphosphate + H+ (EC 3.6.1.63; RXN-17955)
   enzyme: α-D-ribose-1-(2-N-acetamidomethylphosphonate)-5-triphosphate diphosphatase, encoded by PFLU_RS08790; evidence: computational, PMID 15189570
4. S-adenosyl-L-methionine + α-D-ribose-1-(2-N-acetamidomethylphosphonate) 5-phosphate + a reduced electron acceptor => 5-phospho-α-D-ribose 1,2-cyclic phosphate + N-methylacetamide + 5'-deoxyadenosine + L-methionine + H+ + an oxidized electron acceptor (EC 4.7.1.1; RXN-17956)
   enzyme: carbon-phosphorus lyase subunit PhnH, encoded by PFLU_RS08765
   enzyme: carbon-phosphorus lyase complex subunit PhnI, encoded by PFLU_RS08770
   enzyme: carbon-phosphorus lyase complex subunit PhnJ, encoded by PFLU_RS08775
5. 5-phospho-α-D-ribose 1,2-cyclic phosphate + H2O => H+ + α-D-ribose 1,5-bisphosphate (EC 3.1.4.55; RXN0-6710)
   enzyme: 5-phospho-α-D-ribosyl 1,2-cyclic phosphate phosphodiesterase, encoded by PFLU_RS08800; evidence: computational, PMID 15189570
6. α-D-ribose 1,5-bisphosphate + ATP => 5-phospho-α-D-ribose 1-diphosphate + ADP (EC 2.7.4.23; RXN0-1401)
   enzyme: ribose 1,5-bisphosphate phosphokinase PhnN, encoded by PFLU_RS08795
7. adenine + 5-phospho-α-D-ribose 1-diphosphate => AMP + diphosphate (EC 2.4.2.7; ADENPRIBOSYLTRAN-RXN)
   enzyme: adenine phosphoribosyltransferase, encoded by PFLU_RS22400
8. H2O + diphosphate => H+ + 2 phosphate (EC 3.6.1.1; INORGPYROPHOSPHAT-RXN)
   enzyme: inorganic pyrophosphatase, encoded by PFLU_RS26780, PFLU_RS09390

Genes (9): PFLU_RS08770, PFLU_RS08790, PFLU_RS08765, PFLU_RS08775, PFLU_RS08800, PFLU_RS08795, PFLU_RS22400, PFLU_RS26780, PFLU_RS09390
